A KEGG organism pathway
Organism: Providencia hangzhouensis (Prokaryotes > Bacteria > Enterobacteria > Providencia)
The steps and any description are KEGG's general ones. This genome's genes are matched to them by orthology.

[Genes]
- wecA (PZ638_19610): UDP-N-acetylglucosamine--undecaprenyl-phosphate N-acetylglucosaminephosphotransferase [K02851; EC 2.7.8.33, 2.7.8.35]
- wecG (PZ638_19555): lipopolysaccharide N-acetylmannosaminouronosyltransferase [K02852; EC 2.4.1.180]
- PZ638_19565: TDP-N-acetylfucosamine:lipid II N-acetylfucosaminyltransferase [K12582; EC 2.4.1.325]
- cysE (PZ638_20395): serine O-acetyltransferase [K00640; EC 2.3.1.30]

Name of this pathway: Exopolysaccharide biosynthesis - Providencia hangzhouensis
KEGG pathway phag00543
Class: Metabolism > Glycan biosynthesis and metabolism
